Clusters of the STRING functional association network
Organism: Brachypodium distachyon

Phosphoglycerate mutase activity, and D-serine biosynthetic process: LOC100833307, LOC100846141, A0A2K2DPH2, I1H7F9_BRADI, I1HST7_BRADI, I1I3D1_BRADI, I1I7S2_BRADI, I1IF63_BRADI
Cytosolic small ribosomal subunit: A0A0Q3EJM2, A0A0Q3HNB4, A0A0Q3KKK7, A0A0Q3KP17, A0A2K2CLB7, LOC100834415, A0A2K2DT25, I1GLN7_BRADI, I1GLW2_BRADI, I1GM60_BRADI, I1GMU2_BRADI, I1GRA1_BRADI, I1GS61_BRADI, I1GSB2_BRADI, I1GSG3_BRADI, I1GT43_BRADI, I1GT69_BRADI, I1GY20_BRADI, I1H1R3_BRADI, I1H1V2_BRADI, I1H2J4_BRADI, I1H2Q1_BRADI, I1H314_BRADI, I1H4V9_BRADI, I1H6F7_BRADI, I1HAS4_BRADI, I1HB79_BRADI, I1HDQ1_BRADI, I1HHU3_BRADI, I1HIP0_BRADI, I1HLR2_BRADI, I1HSX3_BRADI, I1HXI9_BRADI, I1HYZ1_BRADI, I1I0I5_BRADI, I1I1A9_BRADI, I1I1X5_BRADI, I1I3N2_BRADI, I1I9H6_BRADI, I1I9J3_BRADI, I1I9Q8_BRADI, I1IBI9_BRADI, I1IIB4_BRADI, I1IIW0_BRADI, I1INP1_BRADI, I1IT22_BRADI, I1IUV7_BRADI, I1IXS4_BRADI, I1J1S0_BRADI
Triosephosphate isomerase, active site, and Glyceraldehyde-3-phosphate dehydrogenase, type I: LOC100834031, I1HC04_BRADI, I1HI25_BRADI, I1HXQ3_BRADI, I1I0L2_BRADI, I1IS83_BRADI
Mixed, incl. Phosphoglycerate kinase, conserved site, and Triosephosphate isomerase: A0A0Q3F230, A0A0Q3GHG7, I1GVY7_BRADI, I1GZ75_BRADI, I1HQ21_BRADI, I1IPT0_BRADI
Fructose 1,6-bisphosphate metabolic process, and Insulin effects increased synthesis of Xylulose-5-Phosphate: LOC100846055, LOC100827995, LOC100829538, LOC100844483, A0A2K2DTT5, I1GVV8_BRADI, I1GXE4_BRADI, I1H1V5_BRADI, I1HBE9_BRADI, I1HJ10_BRADI, I1HTG2_BRADI, I1HTQ8_BRADI, I1HUD0_BRADI, I1HUS3_BRADI, I1IN47_BRADI, I1IWW5_BRADI
Fructose-1,6-bisphosphatase class 1, and Insulin effects increased synthesis of Xylulose-5-Phosphate: LOC100844483, A0A2K2DTT5, I1H1V5_BRADI, I1HBE9_BRADI, I1HJ10_BRADI, I1HTG2_BRADI, I1HTQ8_BRADI, I1HUS3_BRADI, I1IN47_BRADI, I1IWW5_BRADI
Fructose-1,6-bisphosphatase, active site, and Transketolase family: LOC100844483, A0A2K2DTT5, I1H1V5_BRADI, I1HBE9_BRADI, I1HTG2_BRADI
Cytosolic small ribosomal subunit: A0A0Q3EJM2, A0A0Q3KKK7, A0A0Q3KP17, A0A2K2CLB7, LOC100834415, A0A2K2DT25, I1GLN7_BRADI, I1GLW2_BRADI, I1GM60_BRADI, I1GMU2_BRADI, I1GRA1_BRADI, I1GSB2_BRADI, I1GSG3_BRADI, I1GT69_BRADI, I1GY20_BRADI, I1H1R3_BRADI, I1H1V2_BRADI, I1H2J4_BRADI, I1H2Q1_BRADI, I1H314_BRADI, I1H4V9_BRADI, I1H6F7_BRADI, I1HB79_BRADI, I1HHU3_BRADI, I1HIP0_BRADI, I1HLR2_BRADI, I1HSX3_BRADI, I1HXI9_BRADI, I1HYZ1_BRADI, I1I0I5_BRADI, I1I1A9_BRADI, I1I1X5_BRADI, I1I3N2_BRADI, I1I9H6_BRADI, I1I9J3_BRADI, I1I9Q8_BRADI, I1IBI9_BRADI, I1IIB4_BRADI, I1IIW0_BRADI, I1INP1_BRADI, I1IT22_BRADI, I1IUV7_BRADI, I1IXS4_BRADI, I1J1S0_BRADI
glyceraldehyde-3-phosphate dehydrogenase (NADP+) (phosphorylating) activity, and Fructose-bisphosphate aldolase class-I: LOC100846055, LOC100827995, LOC100829538, I1GVV8_BRADI, I1GXE4_BRADI, I1HUD0_BRADI
Cytosolic small ribosomal subunit: A0A0Q3EJM2, A0A0Q3KKK7, A0A0Q3KP17, A0A2K2CLB7, LOC100834415, I1GM60_BRADI, I1GRA1_BRADI, I1GSB2_BRADI, I1GSG3_BRADI, I1GY20_BRADI, I1H1R3_BRADI, I1H1V2_BRADI, I1HB79_BRADI, I1HHU3_BRADI, I1HSX3_BRADI, I1I1X5_BRADI, I1I3N2_BRADI, I1I9H6_BRADI, I1I9J3_BRADI, I1INP1_BRADI, I1IT22_BRADI, I1IUV7_BRADI
Fructose and mannose metabolism, and Glucose-6-phosphate 1-epimerase: LOC100846104, LOC100838190, LOC100835217, A0A0Q3KR71, LOC100823060, A0A2K2CQY1, LOC100844559, PMM, I1GZH8_BRADI, I1H630_BRADI, I1HAJ5_BRADI, I1HBM0_BRADI, I1HCE3_BRADI, I1HCV5_BRADI, I1HH95_BRADI, I1HHF2_BRADI, I1HL44_BRADI, I1HLG1_BRADI, I1HMC6_BRADI, I1HR32_BRADI, I1HRF0_BRADI, I1HU67_BRADI, I1HV37_BRADI, I1I0G2_BRADI, I1I3V8_BRADI, I1I7F8_BRADI, I1I971_BRADI, I1ID67_BRADI, I1IKK4_BRADI, I1IQV5_BRADI, I1IVT0_BRADI, I1IYP4_BRADI, I1J037_BRADI, I1J2U2_BRADI
Cytosolic small ribosomal subunit: A0A0Q3EJM2, A0A0Q3KP17, LOC100834415, I1GM60_BRADI, I1GSB2_BRADI, I1GY20_BRADI, I1H1R3_BRADI, I1H1V2_BRADI, I1HB79_BRADI, I1I9J3_BRADI, I1IUV7_BRADI
Hexokinase activity, and Pyrophosphate-dependent phosphofructokinase TP0108-type: LOC100846104, A0A0Q3KR71, LOC100823060, LOC100844559, PMM, I1GZH8_BRADI, I1HAJ5_BRADI, I1HBM0_BRADI, I1HCE3_BRADI, I1HCV5_BRADI, I1HH95_BRADI, I1HHF2_BRADI, I1HL44_BRADI, I1HLG1_BRADI, I1HR32_BRADI, I1HRF0_BRADI, I1HU67_BRADI, I1HV37_BRADI, I1I0G2_BRADI, I1I3V8_BRADI, I1I7F8_BRADI, I1I971_BRADI, I1IKK4_BRADI, I1IQV5_BRADI, I1IYP4_BRADI, I1J037_BRADI
Hexokinase, binding site, and GDP-mannose biosynthetic process: LOC100846104, LOC100823060, LOC100844559, PMM, I1HBM0_BRADI, I1HHF2_BRADI, I1HLG1_BRADI, I1HR32_BRADI, I1HRF0_BRADI, I1HV37_BRADI, I1IKK4_BRADI, I1IQV5_BRADI, I1IYP4_BRADI
Mixed, incl. GDP-mannose biosynthetic process, and Gluconeogenesis: LOC100846104, LOC100844559, PMM, I1HBM0_BRADI, I1HV37_BRADI, I1IKK4_BRADI, I1IQV5_BRADI
Hexokinase activity, and Glycosyl hydrolases family 32: A0A0Q3KR71, I1GZH8_BRADI, I1HAJ5_BRADI, I1HCE3_BRADI, I1HCV5_BRADI, I1HH95_BRADI, I1HU67_BRADI, I1I0G2_BRADI, I1I971_BRADI, I1J037_BRADI
Ribokinase/fructokinase, and Beta-fructofuranosidase, N-terminal domain: A0A0Q3KR71, I1GZH8_BRADI, I1HH95_BRADI, I1HU67_BRADI, I1J037_BRADI
Mixed, incl. Ribosomal protein S12e, and 40S ribosomal protein S29/30S ribosomal protein S14 type Z: A0A0Q3EJM2, A0A0Q3KP17, I1H1V2_BRADI, I1HB79_BRADI, I1IUV7_BRADI
Mixed, incl. Gluconeogenesis, and Phosphoglucomutase: LOC100838190, A0A2K2CQY1, I1H630_BRADI, I1HMC6_BRADI, I1IVT0_BRADI
Pentose-phosphate shunt, and Phosphoribosyl pyrophosphate synthetase, conserved site: A0A2K2CSK9, LOC100832440, A0A2K2DR42, A0A2K2DRD6, I1GMM6_BRADI, I1GSK0_BRADI, I1GXA4_BRADI, I1H1C2_BRADI, I1H1F6_BRADI, I1H368_BRADI, I1H4M6_BRADI, I1H9A1_BRADI, I1HQ58_BRADI, I1HWS6_BRADI, I1I984_BRADI, I1IB97_BRADI, I1ICV8_BRADI, I1IRK9_BRADI, I1IWG9_BRADI, I1IWM1_BRADI
Pentose-phosphate shunt, non-oxidative branch, and Pentose shunt: I1GMM6_BRADI, I1H1C2_BRADI, I1H368_BRADI, I1H9A1_BRADI, I1ICV8_BRADI, I1IRK9_BRADI, I1IWM1_BRADI
Pentose-phosphate shunt, oxidative branch, and 6-Phosphogluconolactonase: A0A2K2DRD6, I1GSK0_BRADI, I1H1F6_BRADI, I1H4M6_BRADI, I1I984_BRADI, I1IWG9_BRADI
Pyruvate metabolism, and Acyltransferase activity, acyl groups converted into alkyl on transfer: LOC100838918, A0A0Q3F8U6, LOC100844092, LOC100841882, LOC100840523, A0A0Q3JKL5, A0A0Q3MXE1, LOC100830323, A0A2K2DEX4, A0A2K2DF14, I1GU84_BRADI, I1GYL4_BRADI, I1H1T8_BRADI, I1H338_BRADI, I1H3J6_BRADI, I1H5Y5_BRADI, I1H7B8_BRADI, I1HA00_BRADI, I1HB95_BRADI, I1HCU7_BRADI, I1HD61_BRADI, I1HEH4_BRADI, I1HET7_BRADI, I1HG64_BRADI, I1HL52_BRADI, I1HYA2_BRADI, I1HZ21_BRADI, I1HZ62_BRADI, I1I144_BRADI, I1I4Q0_BRADI, I1I6C4_BRADI, I1I7H2_BRADI, I1IG62_BRADI, I1IHE7_BRADI, I1IJA0_BRADI, I1IMK0_BRADI, I1IPB7_BRADI, I1IUG0_BRADI, I1J0C8_BRADI
Malate dehydrogenase activity, and Pyruvate/Phosphoenolpyruvate kinase-like domain superfamily: LOC100838918, A0A0Q3F8U6, LOC100844092, LOC100841882, LOC100840523, A0A0Q3JKL5, A0A0Q3MXE1, A0A2K2DF14, I1GU84_BRADI, I1GYL4_BRADI, I1H1T8_BRADI, I1H338_BRADI, I1H5Y5_BRADI, I1H7B8_BRADI, I1HA00_BRADI, I1HB95_BRADI, I1HCU7_BRADI, I1HD61_BRADI, I1HET7_BRADI, I1HG64_BRADI, I1HL52_BRADI, I1HYA2_BRADI, I1HZ21_BRADI, I1HZ62_BRADI, I1I4Q0_BRADI, I1I7H2_BRADI, I1IG62_BRADI, I1IHE7_BRADI, I1IJA0_BRADI, I1IMK0_BRADI, I1IPB7_BRADI, I1IUG0_BRADI, I1J0C8_BRADI
Malate dehydrogenase activity, and Acyltransferase activity, acyl groups converted into alkyl on transfer: LOC100838918, A0A0Q3F8U6, LOC100844092, LOC100841882, A0A0Q3MXE1, A0A2K2DF14, I1GU84_BRADI, I1GYL4_BRADI, I1H5Y5_BRADI, I1HA00_BRADI, I1HCU7_BRADI, I1HET7_BRADI, I1HG64_BRADI, I1HL52_BRADI, I1HYA2_BRADI, I1HZ21_BRADI, I1I4Q0_BRADI, I1I7H2_BRADI, I1IG62_BRADI, I1IHE7_BRADI, I1IJA0_BRADI, I1IPB7_BRADI, I1IUG0_BRADI, I1J0C8_BRADI
Malate dehydrogenase activity: A0A0Q3F8U6, LOC100844092, LOC100841882, I1GU84_BRADI, I1GYL4_BRADI, I1H5Y5_BRADI, I1HCU7_BRADI, I1HG64_BRADI, I1HL52_BRADI, I1IG62_BRADI, I1J0C8_BRADI
Malate dehydrogenase activity: A0A0Q3F8U6, LOC100844092, I1GU84_BRADI, I1HCU7_BRADI, I1HG64_BRADI, I1IG62_BRADI
Citrate synthase, and Aconitase A, swivel domain: LOC100838918, I1HA00_BRADI, I1HET7_BRADI, I1HYA2_BRADI, I1HZ21_BRADI, I1IHE7_BRADI, I1IJA0_BRADI
Phosphoenolpyruvate carboxykinase activity, and Enolase, conserved site: LOC100840523, I1H1T8_BRADI, I1H338_BRADI, I1H7B8_BRADI, I1HB95_BRADI
Lactate dehydrogenase activity, and Oxaloacetate decarboxylase activity: LOC100830323, A0A2K2DEX4, I1H3J6_BRADI, I1HEH4_BRADI, I1I144_BRADI, I1I6C4_BRADI
Signaling by Retinoic Acid, and Dihydrolipoyl dehydrogenase complex: LOC100839523, LOC100835788, A0A0Q3HNE1, A0A0Q3I8G5, LOC100826755, A0A0Q3LF12, LOC100825328, I1GQ11_BRADI, I1GQ82_BRADI, I1GRW9_BRADI, I1GZB9_BRADI, I1H3B7_BRADI, I1H9E5_BRADI, I1HEY2_BRADI, I1HF32_BRADI, I1HLI3_BRADI, I1HLK9_BRADI, I1HR36_BRADI, I1HW51_BRADI, I1I8Z9_BRADI, I1IA02_BRADI, I1ID71_BRADI, I1IDS6_BRADI, I1IFG3_BRADI, I1IQ05_BRADI, I1IRN0_BRADI, I1IRN2_BRADI, I1ITU2_BRADI, I1ITV5_BRADI, I1IVQ0_BRADI, I1IX46_BRADI, I1IX47_BRADI, I1IXA1_BRADI
acetyl-CoA biosynthetic process from pyruvate, and Dihydrolipoyl dehydrogenase complex: LOC100839523, LOC100835788, A0A0Q3I8G5, LOC100826755, LOC100825328, I1GQ11_BRADI, I1GQ82_BRADI, I1GZB9_BRADI, I1H3B7_BRADI, I1H9E5_BRADI, I1HEY2_BRADI, I1HF32_BRADI, I1HLI3_BRADI, I1HLK9_BRADI, I1HW51_BRADI, I1I8Z9_BRADI, I1IA02_BRADI, I1IDS6_BRADI, I1IFG3_BRADI, I1IQ05_BRADI, I1IRN0_BRADI, I1IRN2_BRADI, I1ITU2_BRADI, I1ITV5_BRADI, I1IVQ0_BRADI, I1IX46_BRADI, I1IX47_BRADI
acetyl-CoA biosynthetic process from pyruvate, and Dihydrolipoyl dehydrogenase complex: LOC100839523, LOC100835788, LOC100826755, LOC100825328, I1GQ11_BRADI, I1GQ82_BRADI, I1GZB9_BRADI, I1H3B7_BRADI, I1HEY2_BRADI, I1HF32_BRADI, I1HLI3_BRADI, I1HLK9_BRADI, I1HW51_BRADI, I1I8Z9_BRADI, I1IFG3_BRADI, I1IQ05_BRADI, I1IRN0_BRADI, I1ITU2_BRADI, I1ITV5_BRADI, I1IVQ0_BRADI, I1IX46_BRADI, I1IX47_BRADI
acetyl-CoA biosynthetic process from pyruvate: LOC100839523, LOC100835788, LOC100825328, I1GQ11_BRADI, I1GZB9_BRADI, I1HLK9_BRADI, I1I8Z9_BRADI, I1IFG3_BRADI, I1IQ05_BRADI, I1IRN0_BRADI, I1ITV5_BRADI, I1IVQ0_BRADI
acetyl-CoA biosynthetic process from pyruvate: LOC100835788, LOC100825328, I1HLK9_BRADI, I1IRN0_BRADI, I1ITV5_BRADI, I1IVQ0_BRADI
Dihydrolipoyl dehydrogenase complex, and Lipoic acid binding: LOC100826755, I1GQ82_BRADI, I1H3B7_BRADI, I1HEY2_BRADI, I1HF32_BRADI, I1HLI3_BRADI, I1HW51_BRADI, I1ITU2_BRADI, I1IX46_BRADI, I1IX47_BRADI
Oxoglutarate dehydrogenase complex: LOC100826755, I1GQ82_BRADI, I1HLI3_BRADI, I1IX46_BRADI, I1IX47_BRADI
Mixed, incl. Tricarboxylic acid cycle, and Alanine metabolism: LOC100825995, LOC100839755, LOC100824435, LOC100833757, LOC100842828, A0A2K2DDZ4, A0A2K2DSF5, I1GLC4_BRADI, I1GMR9_BRADI, I1GQC1_BRADI, I1GT20_BRADI, I1GTW8_BRADI, I1GUI4_BRADI, I1H3W3_BRADI, I1H5P4_BRADI, I1H946_BRADI, I1HDV5_BRADI, I1I0K5_BRADI, I1I3L2_BRADI, I1I9M7_BRADI, I1IB67_BRADI, I1IBP6_BRADI, I1IDH8_BRADI, I1IYV8_BRADI, I1IZH5_BRADI
Isocitrate metabolic process, and Alanine metabolism: LOC100825995, LOC100824435, LOC100842828, A0A2K2DDZ4, A0A2K2DSF5, I1HDV5_BRADI, I1I3L2_BRADI, I1I9M7_BRADI, I1IB67_BRADI, I1IDH8_BRADI, I1IYV8_BRADI, I1IZH5_BRADI
Isocitrate metabolic process: I1HDV5_BRADI, I1I9M7_BRADI, I1IB67_BRADI, I1IYV8_BRADI, I1IZH5_BRADI
